Glycine, serine, alanine, and threonine metabolism in Pediococcus acidilactici ERR2221169
Subsystem of AGORA2 Pediococcus acidilactici ERR2221169, a genome-scale metabolic model of Pediococcus acidilactici ERR2221169, version 2.01. It holds 4 reactions and 4 genes.
Reactions are grouped by the subsystem they have in other AGORA2 strains.

1. Glycine Hydroxymethyltransferase, Reversible (GHMT2r), EC 2.1.2.1
   L-serine + 5,6,7,8-Tetrahydrofolate <=> Glycine + H2O + 5,10-Methylenetetrahydrofolate  (cytoplasm)
   Genes: ERR2221169.contigs.RAST.CDS.435

2. 3-Phospho-D-glycerateNAD+ 2-oxidoreductase (PGCDr), EC 1.1.1.95
   3-Phospho-D-glycerate + NAD+ <=> 3-phosphonatooxypyruvate(3-) + H+ + NADH  (cytoplasm)
   Genes: ERR2221169.contigs.RAST.CDS.1275 or ERR2221169.contigs.RAST.CDS.1221

3. L-Threonine Deaminase (THRD_L), EC 4.3.1.19
   L-threonine => 2-Oxobutanoate + Ammonium  (cytoplasm)
   Genes: ERR2221169.contigs.RAST.CDS.696

4. 2-Oxobutanoate Dehydrogenase, Cytosolic (OBDHc)
   2-Oxobutanoate + CoA + NAD+ => CO2 + NADH + Propanoyl-CoA  (cytoplasm)

Genes: ERR2221169.contigs.RAST.CDS.435, ERR2221169.contigs.RAST.CDS.1275, ERR2221169.contigs.RAST.CDS.1221, ERR2221169.contigs.RAST.CDS.696